Pathway: Endocytosis - Acanthisitta chloris (rifleman)
KEGG pathway achl04144
Organism: Acanthisitta chloris (rifleman) (Eukaryotes > Animals > Birds > Passeriformes)
The steps and any description are KEGG's general ones. This genome's genes are matched to them by orthology.
Class: Cellular Processes > Transport and catabolism

Endocytosis is a mechanism for cells to remove ligands, nutrients, and plasma membrane (PM) proteins, and lipids from the cell surface, bringing them into the cell interior. Transmembrane proteins entering through clathrin-dependent endocytosis (CDE) have sequences in their cytoplasmic domains that bind to the APs (adaptor-related protein complexes) and enable their rapid removal from the PM. In addition to APs and clathrin, there are numerous accessory proteins including dynamin. Depending on the various proteins that enter the endosome membrane, these cargoes are sorted to distinct destinations. Some cargoes, such as nutrient receptors, are recycled back to the PM. Ubiquitylated membrane proteins, such as activated growth-factor receptors, are sorted into intraluminal vesicles and eventually end up in the lysosome lumen via multivesicular endosomes (MVEs). There are distinct mechanisms of clathrin-independent endocytosis (CIE) depending upon the cargo and the cell type.

Interactions and regulation (reference wiring, genes placed by orthology)
* Key: -> activation, -| inhibition, => induced expression, =| repressed expression, --- binding, -+- dissociation, ..> indirect effect, -/- lost interaction, ... state change.
* TGFBR1/TGFBR2/103805135 [TGFBR2] phosphorylates SMAD3/103809583 [SMAD2]/103809640 [SMAD2]
* the complex of SH3KBP1 + SH3GL2 group (SH3GL2, SH3GL3, SH3GL1, SH3GLB1, SH3GLB2) + 103800205 [CBL]/103807793 [CBLB] --- PDGFRA group (PDGFRA, FGFR3, FGFR4, IGF1R, 103806071 [FGFR2])
* the complex of EPN2/103811162 [EPN] + EPS15/EPS15L1 --- PDGFRA group
* NEDD4 group (NEDD4, MDM2, TRAF6, ITCH, SMURF2, SMURF1, WWP1, 103800205 [CBL], 103807793 [CBLB]) ubiquitinates PDGFRA group
* The complex of GRK7 group (GRK7, GRK5, GRK6, GRK4, 103807700 [ADRBK], 103809116 [ADRBK], 103797371 [GRK4_5_6]) + 103806632 [ARRB] phosphorylates CXCR4 group (CXCR4, 103804128 [CCR5], 103805585 [CCR5], 103801297 [CXCR2])

Genes
* ARF6 (103802570): ADP-ribosylation factor 6 [K07941]
* PIP5K1B (103804455): phosphatidylinositol 4-phosphate 5-kinase type-1 beta [K00889; EC 2.7.1.68]
* PIP5K1C (103808257): LOW QUALITY PROTEIN: phosphatidylinositol 4-phosphate 5-kinase type-1 gamma [K00889; EC 2.7.1.68]
* PIP5K1A (103810009): phosphatidylinositol 4-phosphate 5-kinase type-1 alpha [K00889; EC 2.7.1.68]
* PLD1 (103807267): phospholipase D1 isoform X1 [K01115; EC 3.1.4.4]
* DNM1 (103805097): LOW QUALITY PROTEIN: dynamin-1 [K01528; EC 3.6.5.5]
* 103806943: dynamin-3-like [K01528; EC 3.6.5.5]
* 103809589: dynamin-2 [K23484; EC 3.6.5.5]
* CLTA (103811150): clathrin light chain [K04644]
* CLTB (103801584): clathrin light chain [K04645]
* 103806514: clathrin heavy chain 2 [K04646]
* CLTC (103811936): clathrin heavy chain 1 isoform X1 [K04646]
* AP2A2 (103809210): AP-2 complex subunit alpha-2 [K11824]
* AP2B1 (103801083): LOW QUALITY PROTEIN: AP-2 complex subunit beta [K11825]
* AP2M1 (103805429): AP-2 complex subunit mu isoform X1 [K11826]
* TGFBR1 (103800140): TGF-beta receptor type-1 [K04674; EC 2.7.11.30]
* 103805135: TGF-beta receptor type-2-like [K04388; EC 2.7.11.30]
* TGFBR2 (103811946): TGF-beta receptor type-2 [K04388; EC 2.7.11.30]
* 103805088: LOW QUALITY PROTEIN: zinc finger FYVE domain-containing protein 9-like [K04679]
* 103809583: mothers against decapentaplegic homolog 2 [K04500]
* 103809640: mothers against decapentaplegic homolog 2-like [K04500]
* SMAD3 (103808962): mothers against decapentaplegic homolog 3 [K23605]
* TFRC (103808590): transferrin receptor protein 1 [K06503]
* PDGFRA (103803982): platelet-derived growth factor receptor alpha [K04363; EC 2.7.10.1]
* 103806071: fibroblast growth factor receptor 2 [K05093; EC 2.7.10.1]
* FGFR3 (103800822): fibroblast growth factor receptor 3 [K05094; EC 2.7.10.1]
* FGFR4 (103801282): fibroblast growth factor receptor 4 [K05095; EC 2.7.10.1]
* IGF1R (103798238): insulin-like growth factor 1 receptor [K05087; EC 2.7.10.1]
* 103800205: LOW QUALITY PROTEIN: E3 ubiquitin-protein ligase CBL-like [K04707; EC 2.3.2.27]
* 103807793: LOW QUALITY PROTEIN: E3 ubiquitin-protein ligase CBL-B-like [K22517; EC 2.3.2.27]
* SH3KBP1 (103811061): SH3 domain-containing kinase-binding protein 1 [K12470]
* SH3GL2 (103799913): endophilin-A1 [K11247]
* SH3GL3 (103806878): endophilin-A3 [K11247]
* SH3GL1 (103810765): endophilin-A2 [K11247]
* SH3GLB1 (103802531): endophilin-B1 [K11248]
* SH3GLB2 (103812071): endophilin-B2 [K21269]
* BIN1 (103800341): myc box-dependent-interacting protein 1 [K12562]
* 103807310: LOW QUALITY PROTEIN: amphiphysin-like [K12562]
* EPN2 (103799045): epsin-2 [K12471]
* 103811162: LOW QUALITY PROTEIN: epsin-3-like [K12471]
* EPS15 (103798376): epidermal growth factor receptor substrate 15 [K12472]
* EPS15L1 (103811552): epidermal growth factor receptor substrate 15-like 1 [K12472]
* SPART (103807065): spartin isoform X1 [K19366]
* NEDD4 (103800323): E3 ubiquitin-protein ligase NEDD4 isoform X1 [K10591; EC 2.3.2.26]
* MDM2 (103799310): E3 ubiquitin-protein ligase Mdm2 isoform X1 [K06643; EC 2.3.2.27]
* TRAF6 (103802335): TNF receptor-associated factor 6 [K03175; EC 2.3.2.27]
* ITCH (103807940): E3 ubiquitin-protein ligase Itchy homolog [K05632; EC 2.3.2.26]
* SMURF2 (103807426): E3 ubiquitin-protein ligase SMURF2 [K04678; EC 2.3.2.26]
* SMURF1 (103811855): E3 ubiquitin-protein ligase SMURF1 [K04678; EC 2.3.2.26]
* WWP1 (103806311): NEDD4-like E3 ubiquitin-protein ligase WWP1 isoform X1 [K05633; EC 2.3.2.26]
* LDLRAP1 (103802077): low density lipoprotein receptor adapter protein 1 [K12474]
* 103802491: low density lipoprotein receptor adapter protein 1-like [K12474]
* DAB2 (103798870): disabled homolog 2 [K12475]
* 103804128: C-C chemokine receptor type 5-like [K04180]
* 103805585: C-C chemokine receptor type 5-like [K04180]
* 103801297: C-X-C chemokine receptor type 1-like [K05050]
* CXCR4 (103811557): C-X-C chemokine receptor type 4 [K04189]
* GRK7 (103807331): G protein-coupled receptor kinase 7 [K00909; EC 2.7.11.14]
* 103807700: LOW QUALITY PROTEIN: beta-adrenergic receptor kinase 1-like [K00910; EC 2.7.11.15]
* 103809116: beta-adrenergic receptor kinase 2 [K00910; EC 2.7.11.15]
* 103797371: LOW QUALITY PROTEIN: G protein-coupled receptor kinase 5-like [K08291; EC 2.7.11.16]
* GRK5 (103798787): G protein-coupled receptor kinase 5 [K08291; EC 2.7.11.16]
* GRK6 (103799169): G protein-coupled receptor kinase 6 [K08291; EC 2.7.11.16]
* GRK4 (103800302): G protein-coupled receptor kinase 4 [K08291; EC 2.7.11.16]
* 103806632: beta-arrestin-1 isoform X1 [K04439]
* WASL (103798071): neural Wiskott-Aldrich syndrome protein [K23612]
* ACTR2 (103798415): actin-related protein 2 [K17260]
* 103800028: actin-related protein 3 [K18584]
* 103806877: actin-related protein 3B [K18584]
* 103805822: actin-related protein 2/3 complex subunit 1B [K05757]
* 103806759: actin-related protein 2/3 complex subunit 1A-like [K05757]
* ARPC2 (103803692): actin-related protein 2/3 complex subunit 2 [K05758]
* ARPC4 (103810798): LOW QUALITY PROTEIN: actin-related protein 2/3 complex subunit 4 [K05755]
* ARPC5 (103803730): actin-related protein 2/3 complex subunit 5 [K05754]
* HSPA8 (103808344): heat shock cognate 71 kDa protein isoform X1 [K03283]
* DNAJC6 (103798923): putative tyrosine-protein phosphatase auxilin isoform X1 [K09526]

Compounds on the reference map, across all species
GDP; GTP; 1-Phosphatidyl-1D-myo-inositol 3-phosphate; 1-Phosphatidyl-D-myo-inositol 4,5-bisphosphate; Phosphatidylinositol-3,4,5-trisphosphate; 1-Phosphatidyl-1D-myo-inositol 3,5-bisphosphate

Related pathways
* Cytokine-cytokine receptor interaction; Phosphatidylinositol signaling system; SNARE interactions in vesicular transport; Lysosome; TGF-beta signaling pathway
